IMP biosynthesis via salvage pathway in Desulfosporosinus youngiae DSM 17734

Class: Purine metabolism. Proteins placed by automatic annotation (unreviewed entries).

Sub-pathway: IMP from hypoxanthine
Step 1 of 1: hypoxanthine phosphoribosyltransferase (EC 2.4.2.8). Genes: DesyoDRAFT_0610 (H5Y1N7)
  GMP + diphosphate = guanine + 5-phospho-alpha-D-ribose 1-diphosphate [RHEA:25424]
  IMP + diphosphate = hypoxanthine + 5-phospho-alpha-D-ribose 1-diphosphate [RHEA:17973]
